Protein translocation > chloroplast > thylakoid membrane SRP insertion system > SRP receptor protein (cpFtsY)
Trifolium pratense, MapMan bin assignment (PLAZA 5.0)

Identifier: 23.1.7.4
Parent bin: Protein translocation > chloroplast > thylakoid membrane SRP insertion system

Genes assigned to this bin (1):
- TPR.G9825
